Organism: Zea mays Oh43
Source: MaizeGDB_E2P2_Oh43 E2P2 pathway table (computationally predicted pathway/genome database)

Reaction steps:
1. 4-aminobutanoate + pyruvate => succinate semialdehyde + L-alanine (EC 2.6.1.96)
   enzyme: 4-aminobutyrate--pyruvate transaminase, encoded by Zm00039ab071000, Zm00039ab143330, Zm00039ab173340, Zm00039ab191230, Zm00039ab197080, Zm00039ab347020, Zm00039ab392970, Zm00039ab440260, Zm00039ab440270
2. succinate semialdehyde + H2O + NAD+ => succinate + NADH + 2 H+ (EC 1.2.1.24)
   enzyme: succinate-semialdehyde dehydrogenase (NAD(+)), encoded by Zm00039ab184900, Zm00039ab211760, Zm00039ab237900

Genes (12): Zm00039ab071000, Zm00039ab143330, Zm00039ab173340, Zm00039ab191230, Zm00039ab197080, Zm00039ab347020, Zm00039ab392970, Zm00039ab440260, Zm00039ab440270, Zm00039ab184900, Zm00039ab211760, Zm00039ab237900

This is the pathway 4-aminobutanoate degradation IV

Identifier: PWY-6473
Synonyms: GABA metabolism during fruit ripening; 4-aminobutyrate degradation IV; 4-aminobutanoic acid degradation IV
Pathway class: 4-Aminobutanoate Degradation
Evidence in the reference record: computational

Summary (from the reference record of this pathway):
General background: 4-aminobutyrate (syn. γ-aminobutyrate - GABA), a non-protein amino acid represents an important component of the free amino acid pool in plants [PMID 10529826]. It has been demonstrated that GABA is involved in many physiological incidents in plants such as stress protection, contribution to C:N balance, regulation of cytosolic pH, defense against pathogens, and a role of osmoregulation in the cell (for comprehensive review see [PMID 15003233]. In addition a new role has been attributed to GABA, the role of a signaling compound involved in plant glutamate regulation [PMID 14624837] [PMID 15003233]. About the pathway: The degradation of γ:-aminobutyrate (also referred to as GABA shunt) comprises basically three enzymatic steps, a decarboyxlation step from glutamate (compare L-glutamate degradation IV), a transamination step that converts GABA into succinic semialdehyde followed by a dehydrogenase that forms succinate. Succinate than may enter the TCA cycle II (plants and fungi) which is a central component of carbohydrate metabolism. The following enzyme, succinic semialdehyde dehydrogenase (SSADH) can catalyze the turnover of the semialdehyde to succinate either using NAD or NADP as cofactors. So far only the NAD-dependent succinic semialdehyde dehydrogenase has been identified and characterized in <Arabidopsis thaliana [PMID 12740438] [PMID 10517851]. Arabiodpsis mutants deficient in SSADH are characterized by the accumulation of reactive oxygen intermediates (ROI) that causes necrotic lesions and dwarfism. Moreover these plants accumulate γ-hydroxybutyrate a side product which may be the reason for observed aberrant phenotypes indicating a possible relationship between GABA shunt and the occurrence of ROI [PMID 15642352]. About This Pathway 4-aminobutanoate is a neurotransmitter inhibitor and is known to lower the blood pressure in humans [PMID 12627188]. The foods containing 4-aminobutanoate or GABA receives a lot of attention due to their known human health benefits. Wheat germ, wine and chocolate are some of the food products containing 4-aminobutanoate. Several plants synthesize GABA under stress conditions such as anaerobic conditions, low pH, low or high temperatures, darkness, and mechanical manipulation. GABA in plants provides protection against oxidative stress, and is also involved in pollen growth and development. Solanum lycopersicum plants have relatively higher levels of GABA [PMID 17955994], the molecular mechanism underlying GABA accumulation and catabolism is only now being revealed with several enzymes in this pathways being cloned and characterized [PMID 18713763]. It is currently assumed that the main GABA transaminase in plants utilizes pyruvate rather than 2-ketoglutarate. In Arabidopsis thaliana, only the AT3G22200-LER gene, which encodes a pyruvate-dependent transminase (GABA-TP), have been isolated. In an in vitro study, recombinant Arabidopsis GABA-TP used pyruvate and glyoxylate but not 2;-ketoglutarate as an amine acceptor. The GABA contents in flowers of an Arabidopsis GABA-TP-disrupted mutant were 100-fold higher than those measured in wild-type plants [PMID 12859897]. Transaminase activity has also been studied in soybean seeds, rice roots, tobacco leaves, radish mature leaves, tomato leaves and potato tubers, and in all of these cases, pyruvate-dependent activities were 1.2-19 times higher than 2-ketoglutarate-dependent activities [PMID 16658005, 16663565]. The dehydrogenases studied from plants so far appear to prefer NAD [PMID 18713763].
